A KEGG organism pathway
Organism: Adhaeretor mobilis (Prokaryotes > Bacteria > Planctomycetota > Adhaeretor)
Genes are placed on KEGG's reference pathway by orthology. The organism may not use every step.

[Reactions]
* dTDP-glucose => dTDP-4-oxo-6-deoxy-D-glucose. dTDP-glucose <=> dTDP-4-oxo-6-deoxy-D-glucose + H2O (R06513, EC 4.2.1.46). Catalysed by dTDP-glucose 4,6-dehydratase: rfbB (HG15A2_04120).
* dTDP-4-dehydro-beta-L-rhamnose => dTDP-L-rhamnose. dTDP-L-rhamnose + NADP+ <=> dTDP-4-dehydro-beta-L-rhamnose + NADPH + H+ (R02777, EC 1.1.1.133). Catalysed by dTDP-4-dehydrorhamnose reductase: rmlD (HG15A2_11800).
* D-Glucose 6-phosphate <=> 1D-myo-Inositol 3-phosphate (R07324, EC 5.5.1.4). Catalysed by myo-inositol-1-phosphate synthase: ino1 (HG15A2_44690).
* 1D-myo-Inositol 3-phosphate => myo-Inositol. 1D-myo-Inositol 3-phosphate + H2O <=> myo-Inositol + Orthophosphate (R01187, EC 3.1.3.25). Catalysed by myo-inositol-1(or 4)-monophosphatase: suhB_1 (HG15A2_06400).
* D-Glucose => D-Glucose 6-phosphate. ATP + D-Glucose <=> ADP + D-Glucose 6-phosphate (R00299, EC 2.7.1.2). Catalysed by glucokinase: glcK_1 (HG15A2_06100), glcK_2 (HG15A2_06680), nagK (HG15A2_42450).

This pathway is Streptomycin biosynthesis - Adhaeretor mobilis.
KEGG pathway amob00521
Class: Metabolism > Biosynthesis of other secondary metabolites
